Malonyl-CoA biosynthesis in Vreelandella andesensis

Class: Lipid metabolism. Proteins placed by automatic annotation (unreviewed entries).

Sub-pathway: malonyl-CoA from acetyl-CoA
Step 1 of 1: biotin carboxylase (EC 6.3.4.14). Genes: accC (ELY33_15815, A0A433KFT8)
  N(6)-biotinyl-L-lysyl-[protein] + hydrogencarbonate + ATP = N(6)-carboxybiotinyl-L-lysyl-[protein] + ADP + phosphate + H(+) [RHEA:13501]
Step 1 of 1: acetyl-CoA carboxytransferase (EC 2.1.3.15). Genes: accA (ELY33_07545, A0A433KPD8), accD (ELY33_04340, A0A433KT67)
  N(6)-carboxybiotinyl-L-lysyl-[protein] + acetyl-CoA = N(6)-biotinyl-L-lysyl-[protein] + malonyl-CoA [RHEA:54728]
